Purine nucleoside salvage in Anopheles dirus

Class: Purine metabolism. Proteins placed by automatic annotation (unreviewed entries).

Member: purine-nucleoside phosphorylase (EC 2.4.2.1). Genes: ADIR007510 (A0A182NIN6)
  inosine + phosphate = alpha-D-ribose 1-phosphate + hypoxanthine [RHEA:27646]
  guanosine + phosphate = alpha-D-ribose 1-phosphate + guanine [RHEA:13233]
  2'-deoxyinosine + phosphate = 2-deoxy-alpha-D-ribose 1-phosphate + hypoxanthine [RHEA:27750]
  2'-deoxyguanosine + phosphate = 2-deoxy-alpha-D-ribose 1-phosphate + guanine [RHEA:27738]
